# Non-homologous end-joining - Brevundimonas goettingensis
KEGG pathway bgoe03450
Organism: Brevundimonas goettingensis (Prokaryotes > Bacteria > Alphaproteobacteria > Brevundimonas)
Projected from a reference pathway through KEGG orthologs, so not all of it need apply to this organism.
Class: Genetic Information Processing > Replication and repair

Genes
IFJ75_13485: Ku protein [K10979]
IFJ75_16265: Ku protein [K10979]
ligD (IFJ75_16270): DNA ligase D [K01971; EC 6.5.1.1]
